Phosphatidylglycerol biosynthesis in Desulfofundulus thermobenzoicus

Class: Phospholipid metabolism. Proteins placed by automatic annotation (unreviewed entries).

Sub-pathway: phosphatidylglycerol from CDP-diacylglycerol
Step 1 of 2: CDP-diacylglycerol--glycerol-3-phosphate 1-phosphatidyltransferase (EC 2.7.8.5). Genes: pgsA (GFC01_11495, A0A6N7IS45)
  a CDP-1,2-diacyl-sn-glycerol + sn-glycerol 3-phosphate = a 1,2-diacyl-sn-glycero-3-phospho-(1'-sn-glycero-3'-phosphate) + CMP + H(+) [RHEA:12593]
